Agmatine biosynthesis in Yersinia enterocolitica subsp. palearctica Y11

Class: Amine and polyamine biosynthesis. Proteins placed by automatic annotation (unreviewed entries).

Sub-pathway: agmatine from L-arginine
Step 1 of 1: arginine decarboxylase (EC 4.1.1.19). Genes: speA (Y11_23201, A0A0H3NXW0)
  L-arginine + H(+) = agmatine + CO2 [RHEA:17641]
